EMBL GEMs Pelobacter propionicus DSM 2379: Glutamate metabolism
Organism: Pelobacter propionicus DSM 2379
3 reactions and 4 genes.
The model file names no subsystems; reactions are grouped by the subsystem or pathway that their identifiers have in BiGG, VMH, KEGG or MetaCyc, so a group may be only a fragment of its pathway.

1. Glutamine synthetase, EC 6.3.1.2
   ATP + L-Glutamate + Ammonium -> ADP + L-Glutamine + H+ + Phosphate  (cytosol)
   Genes: WP_011735572.1 or WP_011735573.1

2. Glutamate dehydrogenase  NAD, EC 1.4.1.4
   L-Glutamate + H2O + NAD+ -> 2-Oxoglutarate + H+ + NADH + Ammonium  (cytosol)
   Genes: WP_011735602.1

3. Glutamate dehydrogenase (NADP), EC 1.4.1.4
   L-Glutamate + H2O + NADP+ <-> 2-Oxoglutarate + H+ + NADPH + Ammonium  (cytosol)
   Genes: WP_011735602.1 or WP_011737305.1